Citrate cycle (TCA cycle) - Nannochloropsis gaditana
KEGG pathway ngd00020
Organism: Nannochloropsis gaditana (Eukaryotes > Protists > Stramenopiles > Eustigmatophytes)
Derived from the reference map by orthology, which does not show that the pathway is active here.
Class: Metabolism > Carbohydrate metabolism

The citrate cycle (TCA cycle, Krebs cycle) is an important aerobic pathway for the final steps of the oxidation of carbohydrates and fatty acids. The cycle starts with acetyl-CoA, the activated form of acetate, derived from glycolysis and pyruvate oxidation for carbohydrates and from beta oxidation of fatty acids. The two-carbon acetyl group in acetyl-CoA is transferred to the four-carbon compound of oxaloacetate to form the six-carbon compound of citrate. In a series of reactions two carbons in citrate are oxidized to CO2 and the reaction pathway supplies NADH for use in the oxidative phosphorylation and other metabolic processes. The pathway also supplies important precursor metabolites including 2-oxoglutarate. At the end of the cycle the remaining four-carbon part is transformed back to oxaloacetate. According to the genome sequence data, many organisms seem to lack genes for the full cycle, but contain genes for specific segments.

Reactions:
  [Dihydrolipoyllysine-residue acetyltransferase] S-acetyldihydrolipoyllysine <=> Acetyl-CoA + Enzyme N6-(dihydrolipoyl)lysine. Acetyl-CoA + Enzyme N6-(dihydrolipoyl)lysine <=> CoA + [Dihydrolipoyllysine-residue acetyltransferase] S-acetyldihydrolipoyllysine (R02569, EC 2.3.1.12). Catalysed by pyruvate dehydrogenase E2 component (dihydrolipoyllysine-residue acetyltransferase): DLAT (NGA_0404100), DLAT (NGA_0035702), DLAT (NGA_0404000).
  Acetyl-CoA + Oxaloacetate <=> Citrate. ATP + Citrate + CoA <=> ADP + Orthophosphate + Acetyl-CoA + Oxaloacetate (R00352, EC 2.3.3.8). Catalysed by ATP citrate (pro-S)-lyase: NGA_0404400.
